Protein homeostasis > protein quality control > ER Quality Control (ERQC) machinery > BiP chaperone system > ERdj3B-BiP-SDF2 chaperone complex > chaperone component BiP
Tripterygium wilfordii, MapMan bin assignment (PLAZA 5.0)

Identifier: 19.1.1.2.1.1
Parent bin: Protein homeostasis > protein quality control > ER Quality Control (ERQC) machinery > BiP chaperone system > ERdj3B-BiP-SDF2 chaperone complex

Genes assigned to this bin (5):
TWI12G0597, TWI18G0801, TWI38G0378, TWI39G0577, TWI75G0210
